A KEGG organism pathway
Organism: Candidatus Phytoplasma oryzae (Prokaryotes > Bacteria > Mycoplasmatota > Phytoplasma)
Genes are placed on KEGG's reference pathway by orthology. The organism may not use every step.
Only part of this genome's gene assignments is listed here.

Reactions:
  Enzyme N6-(dihydrolipoyl)lysine => Enzyme N6-(lipoyl)lysine. Enzyme N6-(dihydrolipoyl)lysine + NAD+ <=> Enzyme N6-(lipoyl)lysine + NADH + H+ (R07618, EC 1.8.1.4). Catalysed by dihydrolipoyl dehydrogenase: lpdA (PIE28_00915).

The pathway described above: Valine, leucine and isoleucine degradation - Candidatus Phytoplasma oryzae
KEGG pathway poe00280
Class: Metabolism > Amino acid metabolism
